Organism: Tarenaya hassleriana
Source: MapMan bin assignment (PLAZA 5.0)

Component STN1 (1):
THA.LOC104800748

Component TEN1 (1):
THA.LOC104805904

Component CTC1 (1):
THA.LOC104816122

MapMan bin: Cell cycle organisation > DNA replication > telomere replication > telomere integrity maintenance complex
Identifier: 13.2.5.2
Parent bin: Cell cycle organisation > DNA replication > telomere replication
Child terms with annotated genes: Cell cycle organisation > DNA replication > telomere replication > telomere integrity maintenance complex > component STN1 (1); Cell cycle organisation > DNA replication > telomere replication > telomere integrity maintenance complex > component TEN1 (1); Cell cycle organisation > DNA replication > telomere replication > telomere integrity maintenance complex > component CTC1 (1)
